D-Amino acid metabolism - Pseudomonas asiatica
KEGG pathway pasi00470
Organism: Pseudomonas asiatica (Prokaryotes > Bacteria > other Gammaproteobacteria > Pseudomonas)
Genes are placed on KEGG's reference pathway by orthology. The organism may not use every step.
Only part of this genome's gene assignments is listed here.
Class: Metabolism > Metabolism of other amino acids

Hydroxyproline degradation, trans-4-hydroxy-L-proline => 2-oxoglutarate (module M00948, complete in this genome)
1. Hydroxyproline <=> cis-4-Hydroxy-D-proline (R03296, EC 5.1.1.8). Catalysed by 4-hydroxyproline epimerase: LG197_26675.
2. cis-4-Hydroxy-D-proline => 1-Pyrroline-4-hydroxy-2-carboxylate. cis-4-Hydroxy-D-proline + Acceptor <=> 1-Pyrroline-4-hydroxy-2-carboxylate + Reduced acceptor (R11428, EC 1.5.99.-). Catalysed by D-hydroxyproline dehydrogenase: LG197_26690.
3. 1-Pyrroline-4-hydroxy-2-carboxylate => 2,5-Dioxopentanoate. 1-Pyrroline-4-hydroxy-2-carboxylate + H2O <=> 2,5-Dioxopentanoate + Ammonia (R02280, EC 3.5.4.22). Catalysed by 1-pyrroline-4-hydroxy-2-carboxylate deaminase: LG197_26680.
4. 2,5-Dioxopentanoate => 2-Oxoglutarate. 2,5-Dioxopentanoate + NADP+ + H2O <=> 2-Oxoglutarate + NADPH + H+ (R00264, EC 1.2.1.26). Catalysed by 2,5-dioxopentanoate dehydrogenase: LG197_15970, LG197_21075, LG197_26685.

Further reactions
* D-Arginine => 5-Guanidino-2-oxopentanoate. D-Arginine + Acceptor + H2O <=> 5-Guanidino-2-oxopentanoate + Ammonia + Reduced acceptor (R11018, EC 1.4.99.6). Catalysed by D-arginine dehydrogenase: LG197_14130.
* L-Arginine <=> D-Arginine (R00567, EC 5.1.1.10). Catalysed by amino-acid racemase: alr (LG197_21540).
* L-Alanine <=> D-Alanine (R00401, EC 5.1.1.1). Catalysed by alanine racemase: alr (LG197_04210).
* D-Alanine => D-Alanyl-D-alanine. ATP + 2 D-Alanine <=> ADP + Orthophosphate + D-Alanyl-D-alanine (R01150, EC 6.3.2.4). Catalysed by D-alanine-D-alanine ligase: LG197_00065.
* L-Glutamine <=> D-Glutamine (R00579, EC 5.1.1.10). Catalysed by amino-acid racemase: alr.
* D-Glutamine => D-Glutamate. D-Glutamine + H2O <=> D-Glutamate + Ammonia (R01579, EC 3.5.1.38). Catalysed by glutamin-(asparagin-)ase: LG197_14960.
* D-Glutamate => UDP-N-acetylmuramoyl-L-alanyl-D-glutamate. ATP + UDP-N-acetylmuramoyl-L-alanine + D-Glutamate <=> ADP + Orthophosphate + UDP-N-acetylmuramoyl-L-alanyl-D-glutamate (R02783, EC 6.3.2.9). Catalysed by UDP-N-acetylmuramoylalanine--D-glutamate ligase: murD (LG197_00085).
* L-Glutamate <=> D-Glutamate (R00260, EC 5.1.1.3). Catalysed by glutamate racemase: murI (LG197_09125).
* L-Serine <=> D-Serine (R00589, EC 5.1.1.10). Catalysed by amino-acid racemase: alr.
* D-Serine <=> Pyruvate. D-Serine <=> Pyruvate + Ammonia (R00221, EC 4.3.1.18). Catalysed by D-serine dehydratase: LG197_21505.
* L-Ornithine <=> D-Ornithine (R00672, EC 5.1.1.10). Catalysed by amino-acid racemase: alr.
* D-Phenylalanine => Phenylpyruvate. D-Phenylalanine + H2O + Quinone <=> Phenylpyruvate + Ammonia + Hydroquinone (R01374, EC 1.4.5.1). Catalysed by D-amino-acid dehydrogenase: dadA (LG197_04215), LG197_09670.
* L-Cysteine <=> D-Cysteine (R00903, EC 5.1.1.10). Catalysed by amino-acid racemase: alr.
* L-Proline <=> D-Proline (R01255, EC 5.1.1.4). Catalysed by proline racemase: LG197_26720.
* LL-2,6-Diaminoheptanedioate <=> meso-2,6-Diaminoheptanedioate (R02735, EC 5.1.1.7). Catalysed by diaminopimelate epimerase: dapF (LG197_03900).
* meso-2,6-Diaminoheptanedioate => L-Lysine. meso-2,6-Diaminoheptanedioate <=> L-Lysine + CO2 (R00451, EC 4.1.1.20). Catalysed by diaminopimelate decarboxylase: lysA (LG197_03895), lysA (LG197_13220).
* L-Lysine <=> D-Lysine (R00460, EC 5.1.1.10). Catalysed by amino-acid racemase: alr.

Modules complete in this genome
* Hydroxyproline degradation, trans-4-hydroxy-L-proline => 2-oxoglutarate (M00948)
